Lipopolysaccharide biosynthesis in Pseudomonas corrugata

Class: Bacterial outer membrane biogenesis. Proteins placed by automatic annotation (unreviewed entries).

Member: 3-deoxy-8-phosphooctulonate synthase (EC 2.5.1.55). Genes: kdsA (ALQ77_02177, A0A3M3EZZ8)
  D-arabinose 5-phosphate + phosphoenolpyruvate + H2O = 3-deoxy-alpha-D-manno-2-octulosonate-8-phosphate + phosphate [RHEA:14053]
Member: UDP-4-amino-4-deoxy-L-arabinose formyltransferase (EC 2.1.2.13); UDP-glucuronic acid oxidase (UDP-4-keto-hexauronic acid decarboxylating) (EC 1.1.1.305). Genes: arnA (ALQ77_100337, A0A3M3DVE5)
  UDP-4-amino-4-deoxy-beta-L-arabinose + (6R)-10-formyltetrahydrofolate = UDP-4-deoxy-4-formamido-beta-L-arabinose + (6S)-5,6,7,8-tetrahydrofolate + H(+) [RHEA:24706]
  UDP-alpha-D-glucuronate + NAD(+) = UDP-beta-L-threo-pentopyranos-4-ulose + CO2 + NADH [RHEA:24702]
Member: UDP-4-amino-4-deoxy-L-arabinose aminotransferase (EC 2.6.1.87). Genes: arnB (ALQ77_00288, A0A3M3DXP8)
  UDP-4-amino-4-deoxy-beta-L-arabinose + 2-oxoglutarate = UDP-beta-L-threo-pentopyranos-4-ulose + L-glutamate [RHEA:24710]
Member: undecaprenyl-phosphate 4-deoxy-4-formamido-L-arabinose transferase (EC 2.4.2.53). Genes: arnC (ALQ77_00287, A0A3M3DXL1)
  UDP-4-deoxy-4-formamido-beta-L-arabinose + di-trans,octa-cis-undecaprenyl phosphate = 4-deoxy-4-formamido-alpha-L-arabinopyranosyl di-trans,octa-cis-undecaprenyl phosphate + UDP [RHEA:27722]
Member: 4-deoxy-4-formamido-L-arabinose-phosphoundecaprenol deformylase (EC 3.5.1.n3). Genes: arnD (ALQ77_00286, A0A3M3DVI9)
  4-deoxy-4-formamido-alpha-L-arabinopyranosyl di-trans,octa-cis-undecaprenyl phosphate + H2O = 4-amino-4-deoxy-alpha-L-arabinopyranosyl di-trans,octa-cis-undecaprenyl phosphate + formate [RHEA:27734]
Member: Kdo2-lipid IVA acyltransferase (EC 2.3.1.241). Genes: lpxL (ALQ77_04763, A0A3M3E2A5)
  an alpha-Kdo-(2->4)-alpha-Kdo-(2->6)-lipid IVA + a fatty acyl-[ACP] = an alpha-Kdo-(2->4)-alpha-Kdo-(2->6)-(acyl)-lipid IVA + holo-[ACP] [RHEA:69396]
Other members. Genes: arnE (ALQ77_00285, A0A3M3DV09), arnF (ALQ77_00284, A0A3M3DV88)
